Tetrahydrofolate biosynthesis in Streptomyces netropsis

Class: Cofactor biosynthesis. Proteins placed by automatic annotation (unreviewed entries).

Sub-pathway: 2-amino-4-hydroxy-6-hydroxymethyl-7,8-dihydropteridine diphosphate from 7,8-dihydroneopterin triphosphate
Step 3 of 4: dihydroneopterin aldolase (EC 4.1.2.25). Genes: FHS38_006278 (A0A445N9U1)
  7,8-dihydroneopterin = 6-hydroxymethyl-7,8-dihydropterin + glycolaldehyde [RHEA:10540]
Step 4 of 4: 2-amino-4-hydroxy-6-hydroxymethyldihydropteridine diphosphokinase (EC 2.7.6.3). Genes: FHS38_006279 (A0A7W7LIC0)
  6-hydroxymethyl-7,8-dihydropterin + ATP = (7,8-dihydropterin-6-yl)methyl diphosphate + AMP + H(+) [RHEA:11412]

Sub-pathway: 7,8-dihydrofolate from 2-amino-4-hydroxy-6-hydroxymethyl-7,8-dihydropteridine diphosphate and 4-aminobenzoate
Step 1 of 2: dihydropteroate synthase (EC 2.5.1.15). Genes: FHS38_006276 (A0A7W7LH73)
  (7,8-dihydropterin-6-yl)methyl diphosphate + 4-aminobenzoate = 7,8-dihydropteroate + diphosphate [RHEA:19949]

Not placed at a step:
Other members. Genes: FHS38_002016 (A0A7W7L9D6)
